CDP-diacylglycerol biosynthesis in Stachybotrys chartarum IBT 7711

Class: Phospholipid metabolism. Proteins placed by automatic annotation (unreviewed entries).

Sub-pathway: CDP-diacylglycerol from sn-glycerol 3-phosphate
Step 3 of 3: phosphatidate cytidylyltransferase (EC 2.7.7.41). Genes: S7711_09672 (A0A084B7V2)
  a 1,2-diacyl-sn-glycero-3-phosphate + CTP + H(+) = a CDP-1,2-diacyl-sn-glycerol + diphosphate [RHEA:16229]

Not placed at a step:
Other members. Genes: S7711_06472 (A0A084AXB1)
